One subsystem of EMBL GEMs Megasphaera cerevisiae DSM 20462, a genome-scale metabolic model of Megasphaera cerevisiae DSM 20462: 14 reactions and 20 genes.
The model file names no subsystems; reactions are grouped by the subsystem or pathway that their identifiers have in BiGG, VMH, KEGG or MetaCyc, so a group may be only a fragment of its pathway.

reaction | equation | compartment | EC | gene rule | PMID
Aspartate kinase | L-Aspartate + ATP <=> 4-Phospho-L-aspartate + ADP | cytosol | 2.7.2.4 | B5D51_RS00195 | -
Aspartate-semialdehyde dehydrogenase | L-Aspartate 4-semialdehyde + NADP+ + Phosphate <=> 4-Phospho-L-aspartate + H+ + NADPH | cytosol | 1.2.1.11 | B5D51_RS08250 | -
L-allo-threonine dehydrogenase | L-Allo-threonine + NADP+ <=> L-2-Amino-3-oxobutanoate + H+ + NADPH | cytosol | 1.1.1.381 | B5D51_RS02485 | -
Homoserine dehydrogenase (NADPH) | L-Homoserine + NADP+ <=> L-Aspartate 4-semialdehyde + H+ + NADPH | cytosol | 1.1.1.3 | B5D51_RS07390 | -
Dihydrodipicolinate synthase | L-Aspartate 4-semialdehyde + Pyruvate => 2,3-Dihydrodipicolinate + H+ + 2 H2O | cytosol | - | dapA or B5D51_RS02380 or B5D51_RS08990 or dapA | -
Dihydrodipicolinate reductase (NADPH) | 2,3-Dihydrodipicolinate + H+ + NADPH => NADP+ + 2,3,4,5-Tetrahydrodipicolinate | cytosol | 1.3.1.26 | dapB or B5D51_RS14015 | -
Tetrahydrodipicolinate succinylase | H2O + Succinyl-CoA + 2,3,4,5-Tetrahydrodipicolinate => CoA + N-Succinyl-2-L-amino-6-oxoheptanedioate | cytosol | 2.3.1.117 | - | -
Succinyldiaminopimelate transaminase | 2-Oxoglutarate + N-Succinyl-LL-2,6-diaminoheptanedioate <=> L-Glutamate + N-Succinyl-2-L-amino-6-oxoheptanedioate | cytosol | 2.6.1.17 | WP_048515152.1 or B5D51_RS12465 | -
Homoserine kinase | ATP + L-Homoserine => ADP + H+ + O-Phospho-L-homoserine | cytosol | 2.7.1.39 | thrB | -
Threonine synthase | H2O + O-Phospho-L-homoserine => Phosphate + L-Threonine | cytosol | 4.2.3.1 | thrC | -
Succinyl-diaminopimelate desuccinylase | H2O + N-Succinyl-LL-2,6-diaminoheptanedioate => LL-2,6-Diaminoheptanedioate + Succinate | cytosol | 3.5.1.18 | B5D51_RS06845 or B5D51_RS06855 or B5D51_RS10085 or B5D51_RS06480 | -
Diaminopimelate epimerase | LL-2,6-Diaminoheptanedioate <=> Meso-2,6-Diaminoheptanedioate | cytosol | 5.1.1.7 | dapF | -
Diaminopimelate decarboxylase | Meso-2,6-Diaminoheptanedioate + H+ => CO2 + L-Lysine | cytosol | 4.1.1.20 | WP_078791832.1 | -
Lysine decarboxylase | H+ + L-Lysine => 1,5-Diaminopentane + CO2 | cytosol | 4.1.1.18 | B5D51_RS03505 | -

Subsystem: Threonine and Lysine Metabolism